Molybdopterin biosynthesis in Clostridium argentinense CDC 2741

Class: Cofactor biosynthesis. Proteins placed by automatic annotation (unreviewed entries).

Member: molybdopterin molybdotransferase (EC 2.10.1.1). Genes: U732_3743 (A0A0C1U831)
  adenylyl-molybdopterin + molybdate = Mo-molybdopterin + AMP + H(+) [RHEA:35047]
Member: GTP 3',8-cyclase (EC 4.1.99.22). Genes: moaA (U732_3745, A0A0C1U820)
  GTP + AH2 + S-adenosyl-L-methionine = (8S)-3',8-cyclo-7,8-dihydroguanosine 5'-triphosphate + 5'-deoxyadenosine + L-methionine + A + H(+) [RHEA:49576]
Member: cyclic pyranopterin monophosphate synthase (EC 4.6.1.17). Genes: moaC (U732_3744, A0A0C1U4M7)
  (8S)-3',8-cyclo-7,8-dihydroguanosine 5'-triphosphate = cyclic pyranopterin phosphate + diphosphate [RHEA:49580]
Other members. Genes: U732_3746 (A0A0C1UKH2)
